# Cell cycle organisation > organellar DNA replication > genome stability maintenance > RecA-activity effector (RadA)

Organism: Solanum lycopersicum
Source: MapMan bin assignment (PLAZA 5.0)

Genes assigned to this bin (1):
- LOC101253170 (uncharacterized LOC101253170)

Identifier: 13.5.8.4
Parent bin: Cell cycle organisation > organellar DNA replication > genome stability maintenance
